sanguinarine and macarpine biosynthesis

Organism: Zea mays CML247
Source: MaizeGDB_E2P2_CML247 E2P2 pathway table (computationally predicted pathway/genome database)

Reaction steps:
1. dioxygen + (S)-reticuline => H+ + hydrogen peroxide + (S)-scoulerine (EC 1.21.3.3; RETICULINE-OXIDASE-RXN)
   enzyme: reticuline oxidase, encoded by Zm00023ab177040, Zm00023ab177060, Zm00023ab337800, Zm00023ab427810
2. H+ + dioxygen + NADPH + (S)-scoulerine => 2 H2O + NADP+ + S-cheilanthifoline (EC 1.14.21.2; 1.14.21.2-RXN)
   no enzyme is linked to this step in the database
3. S-cheilanthifoline + dioxygen + NADPH + H+ => S-stylopine + 2 H2O + NADP+ (EC 1.14.21.1; 1.1.3.32-RXN)
   no enzyme is linked to this step in the database
4. S-adenosyl-L-methionine + S-stylopine => (S)-cis-N-methylstylopine + S-adenosyl-L-homocysteine (EC 2.1.1; RXN-8179)
   no enzyme is linked to this step in the database
5. (S)-cis-N-methylstylopine + dioxygen + NADPH => protopine + H2O + NADP+ (EC 1.14.13; RXN-8180)
   no enzyme is linked to this step in the database
6. protopine + dioxygen + NADPH + H+ => 6-hydroxyprotopine + H2O + NADP+ (EC 1.14.13.55; 1.14.13.55-RXN)
   no enzyme is linked to this step in the database
7. 6-hydroxyprotopine => dihydrosanguinarine (RXN-8181; spontaneous)
8. H+ + dioxygen + dihydrosanguinarine => hydrogen peroxide + sanguinarine (EC 1.5.3.12; 1.5.3.12-RXN)
   no enzyme is linked to this step in the database
9. sanguinarine + NAD(P)H => dihydrosanguinarine + NAD(P)+ (EC 1.3.1.107; RXN-9276)
   no enzyme is linked to this step in the database
10. dihydrosanguinarine + dioxygen + NADPH + H+ => 10-hydroxydihydrosanguinarine + H2O + NADP+ (EC 1.14.13.56; 1.14.13.56-RXN)
   no enzyme is linked to this step in the database
   follows step 7
11. S-adenosyl-L-methionine + 10-hydroxydihydrosanguinarine => H+ + S-adenosyl-L-homocysteine + dihydrochelirubine (EC 2.1.1.119; 2.1.1.119-RXN)
   no enzyme is linked to this step in the database
12. H+ + dihydrochelirubine + dioxygen => chelirubine + hydrogen peroxide (EC 1.5.3.12; RXN-9275)
   no enzyme is linked to this step in the database
13. chelirubine + NAD(P)H => dihydrochelirubine + NAD(P)+ (EC 1.3.1.107; RXN-15514)
   no enzyme is linked to this step in the database
14. H+ + dioxygen + NADPH + dihydrochelirubine => H2O + NADP+ + 12-hydroxydihydrochelirubine (EC 1.14.13.57; 1.14.13.57-RXN)
   no enzyme is linked to this step in the database
   follows step 11
15. S-adenosyl-L-methionine + 12-hydroxydihydrochelirubine => H+ + S-adenosyl-L-homocysteine + dihydromacarpine (EC 2.1.1.120; 2.1.1.120-RXN)
   no enzyme is linked to this step in the database
16. H+ + dihydromacarpine + dioxygen => macarpine + hydrogen peroxide (EC 1.5.3.12; RXN-8183)
   no enzyme is linked to this step in the database
17. (S)-scoulerine + NADPH + H+ + dioxygen => (S)-nandinine + NADP+ + 2 H2O (EC 1.14.21.12; RXN-15538)
   no enzyme is linked to this step in the database
   follows step 1

Genes (4): Zm00023ab177040, Zm00023ab177060, Zm00023ab337800, Zm00023ab427810

Identifier: PWY-5287
Pathway class: Isoquinoline and Benzylisoquinoline Alkaloid Biosynthesis
Evidence in the reference record: computational

Summary (from the reference record of this pathway):
Sanguinarine and macarpine belong to a subgroup of benzylisoquinoline alkaloids known as benzophenanthridines that are derived from (S)-reticuline via (S)-scoulerine. While several benzylisoquinoline-producing species are known to accumulate sanginarine, the best-studied organisms include Eschscholzia californica (California poppy), Papaver somniferum (opium poppy) and Sanguinaria canadensis, or (bloodroot), due to the red pigmentation of the roots of this plant as a result of sanguinarine accumulation. In cell suspension cultures of these plants, sanguinarine biosynthesis is inducible with the addition of fungal elicitors. Many of the enzymes involved in the sanguinarine/macarpine biosynthesic pathway were identified and characterized using elicited plant cell cultures. The toxicity of sanguinarine and related alkaloids suggests that they are involved in plant defense against herbivores and microbes. Sanguinarine also exhibits anti-cancer, anti-inflammatory, and anti-microbial effects that are useful to humans. It has been widely used in toothpastes and mouth washes due to its anti-microbial activity.
